Candidate Homo sapiens genes, from OCR of the figure and alias matching: HRK, TFDP2, TFDP1

Caption: Argatroban and degradation products (DP-1 to DP-7) degradation pathway.
Paper: Novel degradation products of argatroban: Isolation, synthesis and extensive characterization using NMR and LC-PDA-MS/Q-TOF. Vinodh Guvvala, et al. J Pharm Anal. 2018 Apr;8(2):86-95. PMC5934711, F7
Pathway figure: Argatroban and degradation products (DP-1 to DP-7) degradation pathway
